A KEGG organism pathway
Organism: Peterkaempfera podocarpi (Prokaryotes > Bacteria > Actinomycetota > Peterkaempfera)
The steps and any description are KEGG's general ones. This genome's genes are matched to them by orthology.
Only part of this genome's gene assignments is listed here.

Reactions:
* 7-Methyl-3-oxo-6-octenoyl-CoA => 5-Methylhex-4-enoyl-CoA. 7-Methyl-3-oxo-6-octenoyl-CoA + CoA <=> 5-Methylhex-4-enoyl-CoA + Acetyl-CoA (R08091, EC 2.3.1.16). Catalysed by acetyl-CoA acyltransferase: AB0761_03695.
* 5-Methyl-3-oxo-4-hexenoyl-CoA => 3-Methylcrotonyl-CoA. 5-Methyl-3-oxo-4-hexenoyl-CoA + CoA <=> 3-Methylcrotonyl-CoA + Acetyl-CoA (R08095, EC 2.3.1.16). Catalysed by acetyl-CoA acyltransferase: AB0761_03695.

This pathway is Pinene, camphor and geraniol degradation - Peterkaempfera podocarpi.
KEGG pathway ppod00907
Class: Metabolism > Metabolism of terpenoids and polyketides
